Organism: Hafnia alvei FB1, genome GCF_000597785.2 (Gammaproteobacteria); 7 of 7 orthologous groups of one pathway present.

- NqrA, Na+-transporting NADH:ubiquinone oxidoreductase, subunit NqrA (COG1726; EC 7.2.1.1): AT03_RS17230 (WP_025800177.1, 447 aa)
- NqrB, Na+-transporting NADH:ubiquinone oxidoreductase, subunit NqrB (COG1805; EC 7.2.1.1): AT03_RS17225 (WP_025800175.1, 412 aa)
- NqrC, Na+-transporting NADH:ubiquinone oxidoreductase, subunit NqrC (COG2869; EC 7.2.1.1): AT03_RS17220 (WP_240474621.1, 251 aa)
- NqrD, Na+-transporting NADH:ubiquinone oxidoreductase, subunit NqrD (COG1347; EC 7.2.1.1): AT03_RS17215 (WP_025800172.1, 209 aa)
- NqrE, Na+-transporting NADH:ubiquinone oxidoreductase, subunit NqrE (COG2209; EC 7.2.1.1): AT03_RS16880 (WP_025800077.1, 199 aa), AT03_RS17210 (WP_025800171.1, 198 aa)
- NqrF, Na+-transporting NADH:ubiquinone oxidoreductase, subunit NqrF (COG2871; EC 7.2.1.1): AT03_RS17205 (WP_025800169.1, 408 aa)
- NqrM, Na+-NQR maturation protein NqrM (COG2991): AT03_RS17195 (WP_025800166.1, 75 aa)

Pathway or system: Na+-translocating NADH dehydrogenase.
